Organism: Mus musculus (translated from human by orthology)
Evidence: text mining, prediction, high-throughput screens or automatic expansion of pathway diagrams; not curated as such by hand

Text-mined or predicted regulation:
Transcription factors without a cited paper, each regulates transcription of [this gene product]: Ctcf [ENCODE-proximal]

Target: Mrps12
Identifier: O35680
Protein name: Small ribosomal subunit protein uS12m